One subsystem of EMBL GEMs Anaerosphaera aminiphila DSM 21120, a genome-scale metabolic model of Anaerosphaera aminiphila DSM 21120: 3 reactions and 2 genes.
The model file names no subsystems; reactions are grouped by the subsystem or pathway that their identifiers have in BiGG, VMH, KEGG or MetaCyc, so a group may be only a fragment of its pathway.

1. Glutaminase, EC 6.3.5.5
   L-Glutamine + H2O => L-Glutamate + Ammonium  (cytosol)
   Genes: WP_073185183.1

2. Glutamate dehydrogenase  NAD, EC 1.4.1.4
   L-Glutamate + H2O + NAD+ => 2-Oxoglutarate + H+ + NADH + Ammonium  (cytosol)
   Genes: WP_073183627.1

3. Glutamate dehydrogenase (NADP), EC 1.4.1.4
   L-Glutamate + H2O + NADP+ <=> 2-Oxoglutarate + H+ + NADPH + Ammonium  (cytosol)
   Genes: WP_073183627.1

Subsystem: Glutamate metabolism